Betaine biosynthesis via choline pathway in Pseudoalteromonas phenolica

Class: Amine and polyamine biosynthesis. Proteins placed by automatic annotation (unreviewed entries).

Sub-pathway: betaine aldehyde from choline (cytochrome c reductase route)
Step 1 of 1: choline dehydrogenase (EC 1.1.99.1). Genes: PP2015_1234 (A0A0S2K109)
  choline + A = betaine aldehyde + AH2 [RHEA:17433]

Not placed at a step:
Other members. Genes: betI (PP2015_1236, A0A0S2JZV5)
